Organism: Zea mays
Source: MapMan bin assignment (MapMan store resource 537)

Electron donor complex (1):
- LOC103645768 (anamorsin homolog)

Scaffold protein (2):
- LOC100282965 (nucleotide-binding protein 1)
- LOC100283061 (uncharacterized LOC100283061)

Glutaredoxin maturation factor (6):
- LOC100272720 (Monothiol glutaredoxin-S17)
- LOC100283390 (Grx_S17 - glutaredoxin subgroup II)
- LOC103649242 (monothiol glutaredoxin-S11)
- Zm00001d006222
- Zm00001d011577
- Zm00001d016478

Redox-dependent regulator (1):
LOC100282070

MapMan bin: Coenzyme metabolism > iron-sulfur cluster assembly machinery > cytosolic CIA system > assembly phase
Identifier: 7.11.3.1
Parent bin: Coenzyme metabolism > iron-sulfur cluster assembly machinery > cytosolic CIA system
Child terms with annotated genes: Coenzyme metabolism > iron-sulfur cluster assembly machinery > cytosolic CIA system > assembly phase > electron donor complex (1); Coenzyme metabolism > iron-sulfur cluster assembly machinery > cytosolic CIA system > assembly phase > scaffold protein (NBP35) (2); Coenzyme metabolism > iron-sulfur cluster assembly machinery > cytosolic CIA system > assembly phase > glutaredoxin maturation factor (GRXS17) (6); Coenzyme metabolism > iron-sulfur cluster assembly machinery > cytosolic CIA system > assembly phase > redox-dependent regulator (BolA2) (1)
